UDP-N-acetyl-alpha-D-glucosamine biosynthesis in Guillardia theta CCMP2712

Class: Nucleotide-sugar biosynthesis. Proteins placed by automatic annotation (unreviewed entries).

Sub-pathway: N-acetyl-alpha-D-glucosamine 1-phosphate from alpha-D-glucosamine 6-phosphate (route I)
Step 1 of 2: glucosamine-phosphate N-acetyltransferase (EC 2.3.1.4). Genes: GUITHDRAFT_89759 (L1IN50)
  D-glucosamine 6-phosphate + acetyl-CoA = N-acetyl-D-glucosamine 6-phosphate + CoA + H(+) [RHEA:10292]
Step 2 of 2: phosphoacetylglucosamine mutase (EC 5.4.2.3). Genes: GUITHDRAFT_163942 (L1J3P7)
  N-acetyl-alpha-D-glucosamine 1-phosphate = N-acetyl-D-glucosamine 6-phosphate [RHEA:23804]
